Homologous recombination - Clostridium baratii
KEGG pathway cbv03440
Organism: Clostridium baratii (Prokaryotes > Bacteria > Clostridia > Clostridium)
Projected from a reference pathway through KEGG orthologs, so not all of it need apply to this organism.
Class: Genetic Information Processing > Replication and repair

Genes:
* recJ (U729_98): single-stranded-DNA-specific exonuclease RecJ [K07462; EC 3.1.-.-]
* ssb (U729_794): single-stranded DNA-binding family protein [K03111]
* ssb (U729_1073): single-stranded DNA-binding family protein [K03111]
* ssb (U729_2090): single-stranded DNA-binding family protein [K03111]
* U729_3206: single-strand binding family protein [K03111]
* U729_3260: single-strand binding family protein [K03111]
* recF (U729_1096): DNA replication and repair RecF family protein [K03629]
* recO (U729_32): DNA repair protein RecO [K03584]
* recR (U729_937): recombination protein RecR [K06187]
* recA (U729_2773): protein RecA [K03553]
* U729_3202: recA bacterial DNA recombination family protein [K03553]
* U729_3204: recA bacterial DNA recombination family protein [K03553]
* polA (U729_1994): DNA polymerase I [K02335; EC 2.7.7.7]
* ruvA (U729_3026): Holliday junction DNA helicase RuvA [K03550]
* ruvB (U729_3025): Holliday junction DNA helicase RuvB [K03551; EC 5.6.2.4]
* U729_3162: crossover junction endodeoxyribonuclease RuvC family protein [K01159; EC 3.1.21.10]
* recG (U729_2832): ATP-dependent DNA helicase RecG [K03655; EC 5.6.2.4]
* U729_1654: phoH-like family protein [K03581; EC 3.1.11.5]
* dnaE (U729_763): DNA polymerase III, alpha subunit [K02337; EC 2.7.7.7]
* dnaE (U729_3208): DNA polymerase III, alpha subunit [K02337; EC 2.7.7.7]
* U729_3210: bacterial DNA polymerase III alpha subunit [K02337; EC 2.7.7.7]
* polC (U729_2792): DNA polymerase III, alpha subunit, Gram-positive type [K03763; EC 2.7.7.7]
* dnaN (U729_1094): DNA polymerase III, beta subunit [K02338; EC 2.7.7.7]
* dnaX (U729_939): DNA polymerase III, subunit gamma and tau [K02343; EC 2.7.7.7]
* holA (U729_57): DNA polymerase III, delta subunit [K02340; EC 2.7.7.7]
* U729_1305: ATPase associated with various cellular activities family protein [K02341; EC 2.7.7.7]
* U729_279: exonuclease family protein [K02342; EC 2.7.7.7]
* U729_2035: 3'-5' exonuclease family protein [K02342; EC 2.7.7.7]
* priA (U729_2846): primosomal protein N' [K04066; EC 5.6.2.4]
